L-glutamate biosynthesis via GLT pathway in Hanseniaspora opuntiae

Class: Amino-acid biosynthesis. Proteins placed by automatic annotation (unreviewed entries).

Sub-pathway: L-glutamate from 2-oxoglutarate and L-glutamine (NAD(+) route)
Step 1 of 1: glutamate synthase (NADH) (EC 1.4.1.14). Genes: AWRI3578_g1196 (A0A1E5RTB1)
  2 L-glutamate + NAD(+) = L-glutamine + 2-oxoglutarate + NADH + H(+) [RHEA:13753]
